DNA replication in Actinocatenispora thailandica

Class: Genetic information processing. Proteins placed by automatic annotation (unreviewed entries).

Member: ribonucleoside-diphosphate reductase (EC 1.17.4.1). Genes: Athai_38910 (A0A7R7DR95), nrdB (Athai_38920, A0A7R7DRC5)
  a 2'-deoxyribonucleoside 5'-diphosphate + [thioredoxin]-disulfide + H2O = a ribonucleoside 5'-diphosphate + [thioredoxin]-dithiol [RHEA:23252]
